N(7)-methylguanine-tRNA biosynthesis in Gemmobacter caeni

Class: tRNA modification. Proteins placed by automatic annotation (unreviewed entries).

Member: tRNA (guanine(46)-N(7))-methyltransferase (EC 2.1.1.33). Genes: trmB (C8N34_106202, A0A2T6B1S1)
  guanosine(46) in tRNA + S-adenosyl-L-methionine = N(7)-methylguanosine(46) in tRNA + S-adenosyl-L-homocysteine [RHEA:42708]
